Pathway: Thiamine metabolism - Pogonomyrmex barbatus (red harvester ant)
KEGG pathway pbar00730
Organism: Pogonomyrmex barbatus (red harvester ant) (Eukaryotes > Animals > Insects > Hymenoptera)
Projected from a reference pathway through KEGG orthologs, so not all of it need apply to this organism.
Class: Metabolism > Metabolism of cofactors and vitamins

## Reactions
* Thiamin monophosphate => Thiamine. Thiamin monophosphate + H2O <=> Thiamine + Orthophosphate (R02135, EC 3.1.3.1, 3.1.3.2). Catalysed by alkaline phosphatase: 105423311, 105425122, 105434315; low molecular weight phosphotyrosine protein phosphatase: 105433050, 105433051.
* Thiamine => Thiamin diphosphate. ATP + Thiamine <=> AMP + Thiamin diphosphate (R00619, EC 2.7.6.2). Catalysed by thiamine pyrophosphokinase: 105430953.
* Thiamin diphosphate => Thiamin monophosphate. Thiamin diphosphate + H2O <=> Thiamin monophosphate + Orthophosphate (R00615, EC 3.6.1.15). Catalysed by nucleoside-triphosphatase: 105427019.
* Thiamin diphosphate => Thiamin triphosphate. Thiamin diphosphate + ADP <=> Thiamin triphosphate + AMP (R11319, EC 2.7.4.3). Catalysed by adenylate kinase: 105425256, Ak1 (105426392), Ak2 (105429924).
* [Enzyme]-cysteine + L-Cysteine => [Enzyme]-S-sulfanylcysteine. [Enzyme]-cysteine + L-Cysteine <=> [Enzyme]-S-sulfanylcysteine + L-Alanine (R07460, EC 2.8.1.7). Catalysed by cysteine desulfurase: Nfs1 (105432872).
